Quorum sensing - Macrococcus animalis
KEGG pathway manm02024
Organism: Macrococcus animalis (Prokaryotes > Bacteria > Bacilli > Macrococcus)
Projected from a reference pathway through KEGG orthologs, so not all of it need apply to this organism.
Only part of this genome's gene assignments is listed here.
Class: Cellular Processes > Cellular community - prokaryotes

Quorum sensing (QS) is a regulatory system that allows bacteria to share information about cell density and adjust gene expression accordingly. All QS bacteria produce and release chemical signal molecules called autoinducers (AIs) that increase in concentration as a function of cell density. The most commonly studied AIs belong to one of the following three categories: acylated homoserine lactones, also referred to as AI-1, used by Gram-negative bacteria; peptide signals, used by Gram-positive bacteria; and AI-2, used by both Gram-negative and Gram-positive bacteria. QS can be divided into at least 4 steps: production of AIs by the bacterial cell; release of AIs, either actively or passively, into the surrounding environment; recognition of AIs by specific receptors; and leading to changes in gene regulation once they exceed a threshold concentration. The processes controlled by QS include virulence, competence, conjugation, antibiotic production, motility, sporulation, and biofilm formation.

Genes:
lacD (ACMGE9_06475): tagatose 1,6-diphosphate aldolase [K01635; EC 4.1.2.40]
ACMGE9_07970: response regulator [K02490]
secA (ACMGE9_02810): preprotein translocase subunit SecA [K03070; EC 7.4.2.8]
secE (ACMGE9_07225): preprotein translocase subunit SecE [K03073]
secG (ACMGE9_02670): preprotein translocase subunit SecG [K03075]
secY (ACMGE9_05195): preprotein translocase subunit SecY [K03076]
ffh (ACMGE9_00730): signal recognition particle subunit SRP54 [K03106; EC 3.6.5.4]
ftsY (ACMGE9_00740): fused signal recognition particle receptor [K03110]
yajC (ACMGE9_11130): preprotein translocase subunit YajC [K03210]
yidC (ACMGE9_08160): YidC/Oxa1 family membrane protein insertase [K03217]
yidC (ACMGE9_08515): YidC/Oxa1 family membrane protein insertase [K03217]
hfq (ACMGE9_00300): host factor-I protein [K03666]
ribD (ACMGE9_10120): diaminohydroxyphosphoribosylaminopyrimidine deaminase / 5-amino-6-(5-phosphoribosylamino)uracil reductase [K11752; EC 3.5.4.26, 1.1.1.193]
secDF (ACMGE9_11135): SecD/SecF fusion protein [K12257]
ACMGE9_02090: peptide ABC transporter substrate-binding protein [K15580]
ACMGE9_02115: ABC transporter substrate-binding protein [K15580]
opp3b (ACMGE9_02110): oligopeptide transport system permease protein [K15581]
